Styrene degradation - Demequina sediminis
KEGG pathway dss00643
Organism: Demequina sediminis (Prokaryotes > Bacteria > Actinomycetota > Demequina)
Derived from the reference map by orthology, which does not show that the pathway is active here.
Only part of this genome's gene assignments is listed here.
Class: Metabolism > Xenobiotics biodegradation and metabolism

Reactions
  Acrylamide => Acrylic acid. Acrylic acid + Ammonia <=> Acrylamide + H2O (R05551, EC 3.5.1.4). Catalysed by amidase: GCM25873_01490.
  2-Phenylacetamide => Phenylacetic acid. 2-Phenylacetamide + H2O <=> Phenylacetic acid + Ammonia (R02540, EC 3.5.1.4). Catalysed by amidase: GCM25873_01490.
